L-lysine biosynthesis via AAA pathway in Glarea lozoyensis ATCC 20868

Class: Amino-acid biosynthesis. Proteins placed by automatic annotation (unreviewed entries).

Sub-pathway: L-alpha-aminoadipate from 2-oxoglutarate
Step 1 of 5: homocitrate synthase (EC 2.3.3.14). Genes: GLAREA_07760 (S3DKP5)
  acetyl-CoA + 2-oxoglutarate + H2O = (2R)-homocitrate + CoA + H(+) [RHEA:12929]
Step 3 of 5: homoaconitate hydratase (EC 4.2.1.36). Genes: GLAREA_01173 (S3DUB0)
  (2R,3S)-homoisocitrate = cis-homoaconitate + H2O [RHEA:15485]

Sub-pathway: L-lysine from L-alpha-aminoadipate (fungal route)
Step 1 of 3: L-aminoadipate-semialdehyde dehydrogenase (EC 1.2.1.31); L-2-aminoadipate reductase (EC 1.2.1.95). Genes: GLAREA_03383 (S3DEM1)
  (S)-2-amino-6-oxohexanoate + NAD(+) + H2O = L-2-aminoadipate + NADH + 2 H(+) [RHEA:12308]
  (S)-2-amino-6-oxohexanoate + AMP + diphosphate + NADP(+) = L-2-aminoadipate + NADPH + ATP + H(+) [RHEA:46936]
  (S)-2-amino-6-oxohexanoate + NADP(+) + H2O = L-2-aminoadipate + NADPH + 2 H(+) [RHEA:12304]
Step 3 of 3: saccharopine dehydrogenase (NAD(+), L-lysine-forming) (EC 1.5.1.7). Genes: GLAREA_10832 (S3DT43)
  L-saccharopine + NAD(+) + H2O = L-lysine + 2-oxoglutarate + NADH + H(+) [RHEA:12440]
